Organism: Columbina picui. Proteins placed by automatic annotation (unreviewed entries).

Sub-pathway: betaine aldehyde from choline (cytochrome c reductase route)
Step 1 of 1: choline dehydrogenase (EC 1.1.99.1). Genes: Chdh (COLPIC_R04319, A0A7K4RMI9)
  choline + A = betaine aldehyde + AH2 [RHEA:17433]

Pathway: betaine biosynthesis via choline pathway (amine and polyamine biosynthesis) in Columbina picui.
